One subsystem of AGORA2 Klebsiella pneumoniae ERR2221118, a genome-scale metabolic model of Klebsiella pneumoniae ERR2221118, version 2.01: 27 reactions and 44 genes.
Reactions are grouped by the subsystem they have in other AGORA2 strains.

- ATP + 2-deoxy-D-ribose => 2-deoxy-D-ribose 5-phosphate(2-) + ADP + H+ in the cytoplasm. Deoxyribokinase (EC 2.7.1.15), encoded by ERR2221118.contigs.RAST.CDS.3663 or ERR2221118.contigs.RAST.CDS.5317 or ERR2221118.contigs.RAST.CDS.2703 or ERR2221118.contigs.RAST.CDS.353. Rhea 30874; KEGG R02750; MetaNetX MNXR97781.
- 2-deoxy-D-ribose 5-phosphate(2-) <=> Acetaldehyde + Glyceraldehyde 3-phosphate in the cytoplasm. 2-Deoxy-D-ribose-5-phosphate acetaldehyde-lyase (EC 4.1.2.4), encoded by ERR2221118.contigs.RAST.CDS.2025 or ERR2221118.contigs.RAST.CDS.4961. MetaNetX MNXR50871.
- Glyceraldehyde 3-phosphate + Sedoheptulose 7-phosphate <=> D-Erythrose 4-phosphate + D-Fructose 6-phosphate in the cytoplasm. Transaldolase (EC 2.2.1.2), encoded by ERR2221118.contigs.RAST.CDS.4184 or ERR2221118.contigs.RAST.CDS.3321 or ERR2221118.contigs.RAST.CDS.4990 or ERR2221118.contigs.RAST.CDS.133. KEGG R01827; MetaNetX MNXR104715.
- Sedoheptulose 1,7-bisphosphate <=> Dihydroxyacetone phosphate + D-Erythrose 4-phosphate in the cytoplasm. Sedoheptulose 1,7-bisphosphate D-glyceraldehyde-3-phosphate-lyase (EC 4.1.2.13), encoded by ERR2221118.contigs.RAST.CDS.5318 or ERR2221118.contigs.RAST.CDS.5721 or ERR2221118.contigs.RAST.CDS.4692. MetaNetX MNXR2186.
- D-Erythrose 4-phosphate + D-xylulose 5-phosphate(2-) <=> D-Fructose 6-phosphate + Glyceraldehyde 3-phosphate in the cytoplasm. Transketolase (EC 2.2.1.1), encoded by ERR2221118.contigs.RAST.CDS.1337 or ERR2221118.contigs.RAST.CDS.3320 or ERR2221118.contigs.RAST.CDS.3667 or ERR2221118.contigs.RAST.CDS.5724 or ERR2221118.contigs.RAST.CDS.4185 or ERR2221118.contigs.RAST.CDS.2741 or ERR2221118.contigs.RAST.CDS.1765 or ERR2221118.contigs.RAST.CDS.2742 or ERR2221118.contigs.RAST.CDS.1764. KEGG R01830; MetaNetX MNXR104869.
- alpha-D-Ribose 5-phosphate + D-xylulose 5-phosphate(2-) <=> Glyceraldehyde 3-phosphate + Sedoheptulose 7-phosphate in the cytoplasm. Transketolase (EC 2.2.1.1), encoded by ERR2221118.contigs.RAST.CDS.4185 or ERR2221118.contigs.RAST.CDS.5724 or ERR2221118.contigs.RAST.CDS.3667 or ERR2221118.contigs.RAST.CDS.1337 or ERR2221118.contigs.RAST.CDS.3320 or ERR2221118.contigs.RAST.CDS.2741 or ERR2221118.contigs.RAST.CDS.1765 or ERR2221118.contigs.RAST.CDS.2742 or ERR2221118.contigs.RAST.CDS.1764. MetaNetX MNXR104868.
- ATP + Sedoheptulose 7-phosphate => ADP + H+ + Sedoheptulose 1,7-bisphosphate in the cytoplasm. ATPSedoheptulose 7-phosphate 1-phosphotransferase (EC 2.7.1.11), encoded by ERR2221118.contigs.RAST.CDS.1397 or ERR2221118.contigs.RAST.CDS.1474. MetaNetX MNXR4174.
- 2-Deoxy-D-ribose 1-phosphate <=> 2-deoxy-D-ribose 5-phosphate(2-) in the cytoplasm. 2-Deoxy-D-Ribose 1-Phosphate 1, 5-Phosphomutase Ec:5.4.2.7, encoded by ERR2221118.contigs.RAST.CDS.4963. MetaNetX MNXR4396.
- Gluconolactone + H2O <=> D-gluconate + H+ in the cytoplasm. D-Glucono-1,5-lactone lactonohydrolase (EC 3.1.1.17), encoded by ERR2221118.contigs.RAST.CDS.4896. MetaNetX MNXR5689.
- FAD + D-gluconate => 2-Dehydro-D-gluconate + FADH2 in the cytoplasm. gluconate 2-dehydrogenase (acceptor) (EC 1.1.99.3), encoded by ERR2221118.contigs.RAST.CDS.323 or ERR2221118.contigs.RAST.CDS.322 or ERR2221118.contigs.RAST.CDS.324. MetaNetX MNXR82947.
- ATP + D-gluconate => 6-Phospho-D-gluconate + ADP + H+ in the cytoplasm. gluconokinase (EC 2.7.1.12), encoded by ERR2221118.contigs.RAST.CDS.1127. Rhea 19436; KEGG R01737; MetaNetX MNXR100390.
- 6-Phospho-D-gluconate => 2-Dehydro-3-deoxy-D-gluconate 6-phosphate + H2O in the cytoplasm. 6-phosphogluconate dehydratase (EC 4.2.1.12), encoded by ERR2221118.contigs.RAST.CDS.2416. MetaNetX MNXR1874.
- 2-Dehydro-3-deoxy-D-gluconate 6-phosphate => Glyceraldehyde 3-phosphate + Pyruvate in the cytoplasm. 2-dehydro-3-deoxy-phosphogluconate aldolase (EC 4.1.2.14), no gene assigned.
- 6-Phospho-D-gluconate + NADP+ => CO2 + NADPH + D-ribulose 5-phosphate(2-) in the cytoplasm. Phosphogluconate Dehydrogenase (EC 1.1.1.351, 1.1.1.44), encoded by ERR2221118.contigs.RAST.CDS.960. Rhea 10119; KEGG R01528; MetaNetX MNXR100389.
- D-ribulose 5-phosphate(2-) <=> D-xylulose 5-phosphate(2-) in the cytoplasm. Ribulose 5-Phosphate 3-Epimerase (EC 5.1.3.1), encoded by ERR2221118.contigs.RAST.CDS.2027 or ERR2221118.contigs.RAST.CDS.1079. KEGG R01529; MetaNetX MNXR104083.
- alpha-D-Ribose 5-phosphate <=> D-ribulose 5-phosphate(2-) in the cytoplasm. Ribose-5-Phosphate Isomerase (EC 5.3.1.6), encoded by ERR2221118.contigs.RAST.CDS.5716 or ERR2221118.contigs.RAST.CDS.4183. MetaNetX MNXR104084.
- 6-Phospho-D-gluconate + NAD+ => CO2 + NADH + D-ribulose 5-phosphate(2-) in the cytoplasm. phosphogluconate dehydrogenase, NAD-dependent, encoded by ERR2221118.contigs.RAST.CDS.960. MetaNetX MNXR22552.
- beta-D-glucose 6-phosphate + NADP+ <=> 6-phospho-D-glucono-1,5-lactone + H+ + NADPH in the cytoplasm. beta-D-Glucose-6-phosphateNADP+ 1-oxoreductase (EC 1.1.1.49), encoded by ERR2221118.contigs.RAST.CDS.2415. MetaNetX MNXR2456.
- 6-phospho-D-glucono-1,5-lactone + H2O => 6-Phospho-D-gluconate + H+ in the cytoplasm. 6-Phosphogluconolactonase (EC 3.1.1.31), encoded by ERR2221118.contigs.RAST.CDS.238. Rhea 12559; KEGG R02035; MetaNetX MNXR102539.
- D-Glucose 6-phosphate + NADP+ => 6-phospho-D-glucono-1,5-lactone + H+ + NADPH in the cytoplasm. glucose 6-phosphate dehydrogenase, encoded by ERR2221118.contigs.RAST.CDS.2415.
- D-glucose [periplasm] + H2O [periplasm] + Ubiquinone-8 [cytoplasm] => D-gluconate [periplasm] + H+ [periplasm] + Ubiquinol-8 [cytoplasm]. Glucose dehydrogenase (ubiquinone-8 as acceptor), periplasmatic, no gene assigned.
- alpha-D-Ribose 1-phosphate <=> alpha-D-Ribose 5-phosphate in the cytoplasm. Phosphopentomutase (EC 5.4.2.-, 5.4.2.2, 5.4.2.7), encoded by ERR2221118.contigs.RAST.CDS.4963. MetaNetX MNXR103115.
- ATP + alpha-D-Ribose 5-phosphate <=> AMP + H+ + 5-Phospho-alpha-D-ribose 1-diphosphate in the cytoplasm. Phosphoribosylpyrophosphate Synthetase (EC 2.7.6.1), encoded by ERR2221118.contigs.RAST.CDS.3541. MetaNetX MNXR103215.
- ATP + D-ribose => ADP + H+ + alpha-D-Ribose 5-phosphate in the cytoplasm. Ribokinase (EC 2.7.1.15), encoded by ERR2221118.contigs.RAST.CDS.5317 or ERR2221118.contigs.RAST.CDS.3663 or ERR2221118.contigs.RAST.CDS.353 or ERR2221118.contigs.RAST.CDS.2703. MetaNetX MNXR103431.
- ATP + D-ribulose => ADP + H+ + D-ribulose 5-phosphate(2-) in the cytoplasm. D-Ribulokinase (EC 2.7.1.47), encoded by ERR2221118.contigs.RAST.CDS.5381 or ERR2221118.contigs.RAST.CDS.4694.
- ATP + L-Ribulose => ADP + H+ + L-Ribulose 5-phosphate in the cytoplasm. L-ribulokinase (L-ribulose) (EC 2.7.1.16), encoded by ERR2221118.contigs.RAST.CDS.5381. MetaNetX MNXR5448.
- ATP + D-xylulose => ADP + H+ + D-xylulose 5-phosphate(2-) in the cytoplasm. Xylulokinase (EC 2.7.1.17), encoded by ERR2221118.contigs.RAST.CDS.2024 or ERR2221118.contigs.RAST.CDS.4699 or ERR2221118.contigs.RAST.CDS.4839. KEGG R01639; MetaNetX MNXR105255.

Genes: ERR2221118.contigs.RAST.CDS.323, ERR2221118.contigs.RAST.CDS.322, ERR2221118.contigs.RAST.CDS.324, ERR2221118.contigs.RAST.CDS.3663, ERR2221118.contigs.RAST.CDS.5317, ERR2221118.contigs.RAST.CDS.2703, ERR2221118.contigs.RAST.CDS.353, ERR2221118.contigs.RAST.CDS.2025, ERR2221118.contigs.RAST.CDS.4961, ERR2221118.contigs.RAST.CDS.2416, ERR2221118.contigs.RAST.CDS.5318, ERR2221118.contigs.RAST.CDS.5721, ERR2221118.contigs.RAST.CDS.4692, ERR2221118.contigs.RAST.CDS.4896, ERR2221118.contigs.RAST.CDS.2415, ERR2221118.contigs.RAST.CDS.960, ERR2221118.contigs.RAST.CDS.1127, ERR2221118.contigs.RAST.CDS.1397, ERR2221118.contigs.RAST.CDS.1474, ERR2221118.contigs.RAST.CDS.238, ERR2221118.contigs.RAST.CDS.4963, ERR2221118.contigs.RAST.CDS.3541, ERR2221118.contigs.RAST.CDS.5381, ERR2221118.contigs.RAST.CDS.4694, ERR2221118.contigs.RAST.CDS.2027, ERR2221118.contigs.RAST.CDS.1079, ERR2221118.contigs.RAST.CDS.5716, ERR2221118.contigs.RAST.CDS.4183, ERR2221118.contigs.RAST.CDS.4184, ERR2221118.contigs.RAST.CDS.3321, ERR2221118.contigs.RAST.CDS.4990, ERR2221118.contigs.RAST.CDS.133, ERR2221118.contigs.RAST.CDS.4185, ERR2221118.contigs.RAST.CDS.5724, ERR2221118.contigs.RAST.CDS.3667, ERR2221118.contigs.RAST.CDS.1337, ERR2221118.contigs.RAST.CDS.3320, ERR2221118.contigs.RAST.CDS.2741, ERR2221118.contigs.RAST.CDS.1765, ERR2221118.contigs.RAST.CDS.2742, ERR2221118.contigs.RAST.CDS.1764, ERR2221118.contigs.RAST.CDS.2024, ERR2221118.contigs.RAST.CDS.4699, ERR2221118.contigs.RAST.CDS.4839

Subsystem: Pentose phosphate pathway